Organism: Mongoliibacter ruber. Proteins placed by automatic annotation (unreviewed entries).

Sub-pathway: L-glutamate 5-semialdehyde from L-glutamate
Step 1 of 2: glutamate 5-kinase (EC 2.7.2.11). Genes: proB (CLW00_10777, A0A2T0WJY6)
  L-glutamate + ATP = L-glutamyl 5-phosphate + ADP [RHEA:14877]
Step 2 of 2: glutamate-5-semialdehyde dehydrogenase (EC 1.2.1.41). Genes: proA (CLW00_10776, A0A2T0WJX2)
  L-glutamate 5-semialdehyde + phosphate + NADP(+) = L-glutamyl 5-phosphate + NADPH + H(+) [RHEA:19541]

Sub-pathway: L-proline from L-glutamate 5-semialdehyde
Step 1 of 1: pyrroline-5-carboxylate reductase (EC 1.5.1.2). Genes: proC (CLW00_105194, A0A2T0WMZ6)
  L-proline + NADP(+) = (S)-1-pyrroline-5-carboxylate + NADPH + 2 H(+) [RHEA:14109]
  L-proline + NAD(+) = (S)-1-pyrroline-5-carboxylate + NADH + 2 H(+) [RHEA:14105]

Not placed at a step:
Other members. Genes: CLW00_10361 (A0A2T0WQF8)

Pathway: L-proline biosynthesis (amino-acid biosynthesis) in Mongoliibacter ruber.
